EMBL GEMs Halioglobus pacificus RR3 57: Nucleotide Salvage Pathway
Organism: Halioglobus pacificus RR3 57
68 reactions and 42 genes.
The model file names no subsystems; reactions are grouped by the subsystem or pathway that their identifiers have in BiGG, VMH, KEGG or MetaCyc, so a group may be only a fragment of its pathway.

1. Adenylate kinase, EC 2.7.4.3
   AMP + ATP ⇌ 2 ADP  (cytosol)
   Genes: WP_076001543.1

2. Adenylate cyclase, EC 4.6.1.1
   ATP → CAMP + Diphosphate  (cytosol)
   Genes: WP_075999139.1 or WP_084179647.1

3. 3',5'-cyclic-nucleotide phosphodiesterase, EC 3.1.4.53
   CAMP + H2O → AMP + H+  (cytosol)
   Genes: WP_084179902.1 or WP_084179996.1

4. Adenosine kinase, EC 2.7.1.74
   Adenosine + ATP → ADP + AMP + H+  (cytosol)
   Genes: WP_075999349.1

5. Ap4A synthetase, EC 2.7.7
   2 ATP + H+ → P1,P4-Bis(5'-adenosyl) tetraphosphate + Diphosphate  (cytosol)

6. Ap4A hydrolase, EC 3.6.1.41
   P1,P4-Bis(5'-adenosyl) tetraphosphate + H2O → 2 ADP + 2 H+  (cytosol)
   Genes: WP_075998644.1 or WP_075999385.1 or WP_076001427.1

7. ATP amine hydrolysis (spontaneous), EC 3.5.4.18
   ATP + H+ + H2O → ITP + Ammonium  (cytosol)
   Genes: none (spontaneous)

8. Adentylate kinase (ITP)
   AMP + ITP ⇌ ADP + IDP  (cytosol)

9. Nucleoside-triphosphatase (ITP), EC 3.6.1.5
   H2O + ITP → H+ + IDP + Phosphate  (cytosol)
   Genes: WP_075999295.1

10. Nucleoside triphosphate pyrophosphorylase (itp), EC 3.6.1.8
   H2O + ITP → H+ + IMP + Diphosphate  (cytosol)
   Genes: WP_075999815.1

11. Cytosine deaminase, EC 3.5.4.1
   Cytosine + H+ + H2O → Ammonium + Uracil  (cytosol)
   Genes: WP_084180015.1

12. Dihydrouracil dehydrogenase (NAD), EC 1.3.1.1
   5,6-dihydrouracil + Nicotinamide adenine dinucleotide ⇌ H+ + Nicotinamide adenine dinucleotide - reduced + Uracil  (cytosol)

13. Cytidylate kinase (CMP), EC 2.7.4.25
   ATP + CMP ⇌ ADP + CDP  (cytosol)
   Genes: WP_076001675.1

14. Nucleoside-diphosphate kinase (ATP:CDP), EC 2.7.4.6
   ATP + CDP ⇌ ADP + CTP  (cytosol)
   Genes: WP_076000568.1

15. Nucleoside-triphosphatase (CTP), EC 3.6.1.5
   CTP + H2O → CDP + H+ + Phosphate  (cytosol)
   Genes: WP_075999295.1

16. Ribonucleoside-diphosphate reductase (CDP), EC 1.17.4.1
   CDP + Reduced thioredoxin → DCDP + H2O + Oxidized thioredoxin  (cytosol)
   Genes: WP_076000247.1 or WP_076002250.1

17. Cytidylate kinase (dCMP), EC 2.7.4.25
   ATP + DCMP ⇌ ADP + DCDP  (cytosol)
   Genes: WP_076001675.1

18. Nucleoside-diphosphate kinase (ATP:dCDP), EC 2.7.4.6
   ATP + DCDP ⇌ ADP + DCTP  (cytosol)
   Genes: WP_076000568.1

19. DCTP deaminase, EC 3.5.4.13
   DCTP + H+ + H2O → DUTP + Ammonium  (cytosol)
   Genes: WP_075998658.1

20. DUTP diphosphatase, EC 3.6.1.23
   DUTP + H2O → DUMP + H+ + Diphosphate  (cytosol)

21. 5'-nucleotidase (dUMP), EC 3.1.3.89
   DUMP + H2O → Deoxyuridine + Phosphate  (cytosol)
   Genes: WP_076002263.1

22. Deoxyuridine kinase (ATP:Deoxyuridine), EC 2.7.1.21
   ATP + Deoxyuridine → ADP + DUMP + H+  (cytosol)

23. Thymidylate synthase, EC 2.1.1.45
   DUMP + 5,10-Methylenetetrahydrofolate → 7,8-Dihydrofolate + DTMP  (cytosol)
   Genes: WP_075999914.1 or WP_076001247.1

24. DTMP kinase, EC 2.7.4.9
   ATP + DTMP ⇌ ADP + DTDP  (cytosol)
   Genes: WP_076001280.1

25. Nucleoside-diphosphate kinase (ATP:dTDP), EC 2.7.4.6
   ATP + DTDP ⇌ ADP + DTTP  (cytosol)
   Genes: WP_076000568.1

26. Nucleoside triphosphate pyrophosphorylase (dttp), EC 3.6.1.19
   DTTP + H2O → DTMP + H+ + Diphosphate  (cytosol)
   Genes: WP_076001544.1

27. 5'-nucleotidase (dTMP), EC 3.1.3.89
   DTMP + H2O → Phosphate + Thymidine  (cytosol)
   Genes: WP_076002263.1

28. Thymidine phosphorylase, EC 2.4.2.4
   Phosphate + Thymidine ⇌ 2-Deoxy-D-ribose 1-phosphate + Thymine  (cytosol)

29. Purine-nucleoside phosphorylase (Deoxyadenosine), EC 2.4.2.1
   Deoxyadenosine + Phosphate ⇌ 2-Deoxy-D-ribose 1-phosphate + Adenine  (cytosol)

30. Purine-nucleoside phosphorylase (Deoxyguanosine), EC 2.4.2.4
   Deoxyguanosine + Phosphate ⇌ 2-Deoxy-D-ribose 1-phosphate + Guanine  (cytosol)

31. Purine-nucleoside phosphorylase (Deoxyinosine), EC 2.4.2.4
   Deoxyinosine + Phosphate ⇌ 2-Deoxy-D-ribose 1-phosphate + Hypoxanthine  (cytosol)

32. Hypoxanthine dehydrogenase, EC 1.17.1.4
   H2O + Hypoxanthine + Nicotinamide adenine dinucleotide → H+ + Nicotinamide adenine dinucleotide - reduced + Xanthine  (cytosol)
   Genes: WP_076001447.1

33. Xanthine dehydrogenase, EC 1.17.1.4
   H2O + Nicotinamide adenine dinucleotide + Xanthine → H+ + Nicotinamide adenine dinucleotide - reduced + Urate  (cytosol)
   Genes: WP_076001447.1

34. Adenine deaminase, EC 3.5.4.2
   Adenine + H+ + H2O → Hypoxanthine + Ammonium  (cytosol)
   Genes: WP_076000128.1 or WP_076000925.1

35. Purine-nucleoside phosphorylase (Adenosine), EC 2.4.2.1
   Adenosine + Phosphate ⇌ Adenine + Alpha-D-Ribose 1-phosphate  (cytosol)

36. Nucleoside-diphosphate kinase (ATP:dUDP), EC 2.7.4.6
   ATP + DUDP ⇌ ADP + DUTP  (cytosol)
   Genes: WP_076000568.1

37. Nucleoside triphosphate pyrophosphorylase (dctp), EC 3.6.1.65
   DCTP + H2O → DCMP + H+ + Diphosphate  (cytosol)
   Genes: WP_076001544.1

38. Nucleoside triphosphate pyrophosphorylase (ctp), EC 3.6.1.8
   CTP + H2O → CMP + H+ + Diphosphate  (cytosol)
   Genes: WP_076001544.1

39. Diguanylate cyclase
   2 GTP → 2 Diphosphate + Cyclic diguanosine monophosphate  (cytosol)
   Genes: WP_075999112.1 or WP_075999250.1 or WP_076000157.1 or WP_076000335.1 or WP_076000336.1 or WP_076000413.1 or WP_076000414.1 or WP_076000671.1 or WP_084179301.1 or WP_084179386.1 or WP_084179635.1 or WP_084179919.1

40. GTP amine hydrolysis (spontaneous)
   GTP + H+ + H2O → Ammonium + XTP  (cytosol)
   Genes: none (spontaneous)

41. Nucleoside triphosphate pyrophosphorylase (xtp), EC 3.6.1.66
   H2O + XTP → H+ + Diphosphate + Xanthosine 5'-phosphate  (cytosol)
   Genes: WP_075999815.1

42. Guanylate cyclase, EC 4.6.1.2
   GTP → 3',5'-Cyclic GMP + Diphosphate  (cytosol)
   Genes: WP_075999139.1

43. 3',5'-cyclic-nucleotide phosphodiesterase, EC 3.1.4.35
   3',5'-Cyclic GMP + H2O → GMP + H+  (cytosol)
   Genes: WP_084179996.1

44. Guanylate kinase (GMP:ATP), EC 2.7.4.8
   ATP + GMP ⇌ ADP + GDP  (cytosol)
   Genes: WP_075999792.1

45. Linear diguanylate phosphodiesterase
   H2O + 5-Phosphoguanylyl(3->5)guanosine → 2 GMP + H+  (cytosol)

46. Nucleoside-diphosphate kinase (ATP:GDP), EC 2.7.4.6
   ATP + GDP ⇌ ADP + GTP  (cytosol)
   Genes: WP_076000568.1

47. Nucleoside-diphosphate kinase (ATP:UDP), EC 2.7.4.6
   ATP + UDP ⇌ ADP + UTP  (cytosol)
   Genes: WP_076000568.1

48. Nucleoside triphosphate pyrophosphorylase (utp), EC 3.6.1.8
   H2O + UTP → H+ + Diphosphate + UMP  (cytosol)
   Genes: WP_076001544.1

49. 5'-nucleotidase (UMP), EC 3.1.3.5
   H2O + UMP → Phosphate + Uridine  (cytosol)
   Genes: WP_076002263.1

50. Uridine kinase  ATPUridine, EC 2.7.1.48
   ATP + Uridine → ADP + H+ + UMP  (cytosol)

51. UMP kinase, EC 2.7.4.4
   ATP + UMP ⇌ ADP + UDP  (cytosol)
   Genes: WP_076000392.1 or WP_076001675.1

52. Nicotinate-nucleotide adenylyltransferase, EC 2.7.7.18
   ATP + H+ + Nicotinate D-ribonucleotide ⇌ Deamino-NAD+ + Diphosphate  (cytosol)
   Genes: WP_075998850.1

53. Nucleoside-triphosphatase (GTP), EC 3.6.5.6
   GTP + H2O → GDP + H+ + Phosphate  (cytosol)
   Genes: WP_075999295.1

54. Nucleoside triphosphate pyrophosphorylase (gtp), EC 3.6.1.8
   GTP + H2O → GMP + H+ + Diphosphate  (cytosol)
   Genes: WP_076000421.1 or WP_076001544.1

55. Nucleoside triphosphate pyrophosphorylase (atp), EC 3.6.1.8
   ATP + H2O → AMP + H+ + Diphosphate  (cytosol)
   Genes: WP_076001544.1

56. Ribonucleoside-diphosphate reductase (ADP), EC 1.17.4.1
   ADP + Reduced thioredoxin → DADP + H2O + Oxidized thioredoxin  (cytosol)
   Genes: WP_076000247.1 or WP_076002250.1

57. Deoxyadenylate kinase, EC 2.7.4.3
   ATP + DAMP ⇌ ADP + DADP  (cytosol)
   Genes: WP_075999386.1 or WP_076001543.1

58. Nucleoside-diphosphate kinase (ATP:dADP), EC 2.7.4.6
   ATP + DADP ⇌ ADP + DATP  (cytosol)
   Genes: WP_076000568.1

59. DATP amine hydrolysis (spontaneous)
   DATP + H+ + H2O → DITP + Ammonium  (cytosol)
   Genes: none (spontaneous)

60. Nucleoside triphosphate pyrophosphorylase (ditp), EC 3.6.1.66
   DITP + H2O → DIMP + H+ + Diphosphate  (cytosol)
   Genes: WP_075999815.1

61. 5'-nucleotidase (dIMP)
   DIMP + H2O → Deoxyinosine + Phosphate  (cytosol)

62. Nucleoside triphosphate pyrophosphorylase (datp), EC 3.6.1.19
   DATP + H2O → DAMP + H+ + Diphosphate  (cytosol)
   Genes: WP_076001544.1

63. Ribonucleoside-diphosphate reductase (GDP), EC 1.17.4.1
   GDP + Reduced thioredoxin → DGDP + H2O + Oxidized thioredoxin  (cytosol)
   Genes: WP_076000247.1 or WP_076002250.1

64. Deoxyguanylate kinase (dGMP:ATP), EC 2.7.4.8
   ATP + DGMP ⇌ ADP + DGDP  (cytosol)
   Genes: WP_075999792.1

65. Nucleoside-diphosphate kinase (ATP:dGDP), EC 2.7.4.6
   ATP + DGDP ⇌ ADP + DGTP  (cytosol)
   Genes: WP_076000568.1

66. Nucleoside triphosphate pyrophosphorylase (dgtp), EC 3.6.1.19
   DGTP + H2O → DGMP + H+ + Diphosphate  (cytosol)
   Genes: WP_076000421.1 or WP_076001544.1

67. Ribonucleoside-diphosphate reductase (UDP), EC 1.17.4.1
   Reduced thioredoxin + UDP → DUDP + H2O + Oxidized thioredoxin  (cytosol)
   Genes: WP_076000247.1 or WP_076002250.1

68. Ribonucleoside-triphosphate reductase (GTP) (flavodoxin)
   2 Flavodoxin reduced + GTP + 2 H+ → DGTP + 2 Flavodoxin semi oxidized + H2O  (cytosol)

Genes: WP_076000128.1, WP_076000925.1, WP_076001543.1, WP_075999139.1, WP_084179647.1, WP_075999349.1, WP_075998644.1, WP_075999385.1, WP_076001427.1, WP_084180015.1, WP_076001675.1, WP_075999386.1, WP_075998658.1, WP_075999792.1, WP_075999112.1, WP_075999250.1, WP_076000157.1, WP_076000335.1, WP_076000336.1, WP_076000413.1, WP_076000414.1, WP_076000671.1, WP_084179301.1, WP_084179386.1, WP_084179635.1, WP_084179919.1, WP_076001280.1, WP_076001447.1, WP_076000568.1, WP_075998850.1, WP_076002263.1, WP_075999295.1, WP_076000421.1, WP_076001544.1, WP_075999815.1, WP_084179902.1, WP_084179996.1, WP_076000247.1, WP_076002250.1, WP_075999914.1, WP_076001247.1, WP_076000392.1